# Chromatin organisation > post-translational histone modification > histone lysine methylation > COMPASS histone trimethylation complex > component ASH2

Organism: Cenchrus purpureus
Source: MapMan bin assignment (PLAZA 5.0)

Genes assigned to this bin (4):
GWHGAORA040451, GWHGAORA010623, GWHGAORA005514, GWHGAORA042936

Identifier: 12.3.3.1.1
Parent bin: Chromatin organisation > post-translational histone modification > histone lysine methylation > COMPASS histone trimethylation complex
